Organism: Pneumocystis jirovecii RU7. Proteins placed by automatic annotation (unreviewed entries).

Sub-pathway: thiamine diphosphate from thiamine
Step 1 of 1: thiamine diphosphokinase (EC 2.7.6.2). Genes: T551_02780 (A0A0W4ZHG6)
  thiamine + ATP = thiamine diphosphate + AMP + H(+) [RHEA:11576]

Pathway: thiamine diphosphate biosynthesis (cofactor biosynthesis) in Pneumocystis jirovecii RU7.
